Organism: Cenchrus purpureus
Source: MapMan bin assignment (PLAZA 5.0)

Genes assigned to this bin (4):
GWHGAORA006253, GWHGAORA020054, GWHGAORA049646, GWHGAORA050541

MapMan bin: Protein translocation > endoplasmic reticulum > co-translational insertion system > SRP (signal recognition particle) complex > component SRP68
Identifier: 23.3.1.1.6
Parent bin: Protein translocation > endoplasmic reticulum > co-translational insertion system > SRP (signal recognition particle) complex
